Urate degradation in Janthinobacterium psychrotolerans

Class: Purine metabolism. Proteins placed by automatic annotation (unreviewed entries).

Other members. Genes: ASR47_1013103 (A0A1A7C2T7)
